A KEGG organism pathway
Organism: Cebidichthys violaceus (monkeyface prickleback) (Eukaryotes > Animals > Fishes > other Teleostei)
Projected from a reference pathway through KEGG orthologs, so not all of it need apply to this organism.

Reaction sequence 1 (genes listed for only part of it)
1. [Protein]-L-serine + UDP-N-acetyl-D-galactosamine => Tn antigen. UDP-N-acetyl-D-galactosamine + [Protein]-L-serine <=> UDP + Tn antigen (R05907, EC 2.4.1.41). Catalysed by polypeptide N-acetylgalactosaminyltransferase: 137866534, galnt13 (137867180), 137867200, galnt9 (137867241), galnt3 (137867525), galnt14 (137871421), 137872679, galnt17 (137874535), 137877046, 137877842, 137880849, 137881350, galnt18a (137881635), galnt7 (137884833), 137886960, galnt2 (137887281), galnt18b (137887794), 137888550, 137888580, galnt6 (137889048), galnt1 (137890896), galnt10 (137891784), galnt11 (137892179).
2. Tn antigen => Thomsen-Friedenreich antigen. UDP-D-galactose + Tn antigen <=> UDP + Thomsen-Friedenreich antigen (R05908, EC 2.4.1.122). Catalysed by glycoprotein-N-acetylgalactosamine 3-beta-galactosyltransferase: c1galt1a (137872354), c1galt1lb (137879693), c1galt1la (137889662); C1GALT1-specific chaperone 1: c1galt1c1 (137875655).
3. Thomsen-Friedenreich antigen => (Gal)1 (GalNAc)1 (GlcNAc)1 (Ser/Thr)1. UDP-N-acetyl-D-glucosamine + Thomsen-Friedenreich antigen <=> UDP + G00025 (R05912, EC 2.4.1.102). Catalysed by beta-1,3-galactosyl-O-glycosyl-glycoprotein beta-1,6-N-acetylglucosaminyltransferase: 137867136.
4. From the product of step 1: Tn antigen => (GalNAc)1 (GlcNAc)1 (Ser/Thr)1. Reaction R05909. No gene is listed for this step.
5. (GalNAc)1 (GlcNAc)1 (Ser/Thr)1 => (GalNAc)1 (GlcNAc)2 (Ser/Thr)1. Reaction R05915. No gene is listed for this step.
6. From the product of step 1: Tn antigen => (GalNAc)1 (GlcNAc)1 (Ser/Thr)1. UDP-N-acetyl-D-glucosamine + Tn antigen <=> UDP + G00031 (R05910, EC 2.4.1.102). Catalysed by beta-1,3-galactosyl-O-glycosyl-glycoprotein beta-1,6-N-acetylglucosaminyltransferase: 137867136.

Further reactions
  Thomsen-Friedenreich antigen => Sialyl T antigen. CMP-N-acetylneuraminate + Thomsen-Friedenreich antigen <=> CMP + Sialyl T antigen (R05913, EC 2.4.3.4). Catalysed by beta-galactoside alpha-2,3-sialyltransferase (sialyltransferase 4A): 137887960; beta-galactoside alpha-2,3-sialyltransferase (sialyltransferase 4B): st3gal2 (137880852).
  Sialyl T antigen => (Gal)1 (GalNAc)1 (Neu5Ac)2 (Ser/Thr)1. CMP-N-acetylneuraminate + Sialyl T antigen <=> CMP + G00027 (R05914, EC 2.4.3.7). Catalysed by N-acetylgalactosaminide alpha-2,6-sialyltransferase (sialyltransferase 7C): st6galnac3 (137866124); N-acetylgalactosaminide alpha-2,6-sialyltransferase (sialyltransferase 7D): st6galnac4 (137869330).
  Thomsen-Friedenreich antigen => (Gal)1 (GalNAc)1 (GlcNAc)1 (Ser/Thr)1. UDP-N-acetyl-D-glucosamine + Thomsen-Friedenreich antigen <=> UDP + G13153 (R12705). Catalysed by beta-1,3-N-acetylglucosaminyltransferase 3: 137870356, 137877389, 137890726.

Name of this pathway: Mucin type O-glycan biosynthesis - Cebidichthys violaceus (monkeyface prickleback)
KEGG pathway cve00512
Class: Metabolism > Glycan biosynthesis and metabolism

O-glycans are a class of glycans that modify serine or threonine residues of proteins. Biosynthesis of O-glycans starts from the transfer of N-acetylgalactosamine (GalNAc) to serine or threonine. The first GalNAc may be extended with sugars including galactose, N-acetylglucosamine, fucose, or sialic acid, but not mannose, glucose, or xylose. Depending on the sugars added, there are four common O-glycan core structures, cores 1 through 4, and an additional four, cores 5 though 8. Mucins are highly O-glycosylated glycoproteins ubiquitous in mucous secretions on cell surfaces and in body fluids. Mucin O-glycans can be branched, and many sugars or groups of sugars are antigenic. Important modifications of mucin O-glycans include O-acetylation of sialic acid and O-sulfation of galactose and N-acetylglucosamine.
